# FANhyb_rscf00000099.1.g00003.1 targets

Organism: Fragaria x ananassa
Source: PlantRegMap
Method: promoter scan with the factor's binding motif, no further support

Genes with the motif in their promoter (320):
FANhyb_icon00000057_a.1.g00001.1, FANhyb_icon00000110_a.1.g00001.1, FANhyb_icon00000393_a.1.g00001.1, FANhyb_icon00000422_a.1.g00001.1, FANhyb_icon00000617_a.1.g00001.1, FANhyb_icon00000874_a.1.g00001.1, FANhyb_icon00001194_a.1.g00001.1, FANhyb_icon00001411_a.1.g00001.1, FANhyb_icon00001532_a.1.g00001.1, FANhyb_icon00001819_a.1.g00001.1, FANhyb_icon00002109_a.1.g00001.1, FANhyb_icon00002271_a.1.g00001.1, FANhyb_icon00002535_a.1.g00001.1, FANhyb_icon00003189_a.1.g00002.1, FANhyb_icon00003644_a.1.g00001.1, FANhyb_icon00003764_a.1.g00001.1, FANhyb_icon00005035_a.1.g00001.1, FANhyb_icon00005069_a.1.g00001.1, FANhyb_icon00005140_a.1.g00001.1, FANhyb_icon00005781_a.1.g00001.1, FANhyb_icon00005899_a.1.g00001.1, FANhyb_icon00006006_a.1.g00001.1, FANhyb_icon00006184_a.1.g00001.1, FANhyb_icon00006493_a.1.g00001.1, FANhyb_icon00006494_a.1.g00001.1,
FANhyb_icon00006838_a.1.g00001.1, FANhyb_icon00006914_a.1.g00001.1, FANhyb_icon00007452_a.1.g00001.1, FANhyb_icon00008271_a.1.g00001.1, FANhyb_icon00009019_a.1.g00001.1, FANhyb_icon00009087_a.1.g00001.1, FANhyb_icon00009589_a.1.g00001.1, FANhyb_icon00009674_a.1.g00001.1, FANhyb_icon00009762_a.1.g00001.1, FANhyb_icon00009944_a.1.g00001.1, FANhyb_icon00010674_a.1.g00001.1, FANhyb_icon00012100_a.1.g00001.1, FANhyb_icon00012202_a.1.g00001.1, FANhyb_icon00012453_a.1.g00001.1, FANhyb_icon00012937_a.1.g00001.1, FANhyb_icon00013001_a.1.g00001.1, FANhyb_icon00013560_a.1.g00001.1, FANhyb_icon00014327_a.1.g00001.1, FANhyb_icon00014589_a.1.g00002.1, FANhyb_icon00014625_a.1.g00001.1, FANhyb_icon00015893_a.1.g00001.1, FANhyb_icon00015894_a.1.g00002.1, FANhyb_icon00016040_a.1.g00001.1, FANhyb_icon00016408_a.1.g00001.1, FANhyb_icon00016718_a.1.g00001.1,
FANhyb_icon00016806_a.1.g00001.1, FANhyb_icon00016845_a.1.g00001.1, FANhyb_icon00017006_a.1.g00001.1, FANhyb_icon00017881_a.1.g00001.1, FANhyb_icon00018555_a.1.g00001.1, FANhyb_icon00018683_a.1.g00001.1, FANhyb_icon00018975_a.1.g00001.1, FANhyb_icon00020630_a.1.g00001.1, FANhyb_icon00021036_a.1.g00001.1, FANhyb_icon00021581_a.1.g00001.1, FANhyb_icon00021720_a.1.g00001.1, FANhyb_icon00022380_a.1.g00001.1, FANhyb_icon00023767_a.1.g00001.1, FANhyb_icon00024847_a.1.g00001.1, FANhyb_icon00025098_a.1.g00001.1, FANhyb_icon00025726_a.1.g00001.1, FANhyb_icon00026837_a.1.g00001.1, FANhyb_icon00028133_a.1.g00001.1, FANhyb_icon00029107_a.1.g00001.1, FANhyb_icon00029160_a.1.g00001.1, FANhyb_icon00030429_a.1.g00001.1, FANhyb_icon00030490_a.1.g00001.1, FANhyb_icon00030879_a.1.g00001.1, FANhyb_icon00031222_a.1.g00001.1, FANhyb_icon00031232_a.1.g00001.1,
FANhyb_icon00031915_a.1.g00001.1, FANhyb_icon00031968_a.1.g00001.1, FANhyb_icon00034271_a.1.g00001.1, FANhyb_icon00034846_a.1.g00001.1, FANhyb_icon00035808_a.1.g00001.1, FANhyb_icon00035817_a.1.g00001.1, FANhyb_icon00036936_a.1.g00001.1, FANhyb_icon00038858_a.1.g00001.1, FANhyb_icon00039228_a.1.g00001.1, FANhyb_icon00040114_a.1.g00001.1, FANhyb_icon00041398_a.1.g00001.1, FANhyb_icon00042986_a.1.g00001.1, FANhyb_icon00043086_a.1.g00001.1, FANhyb_icon00043338_a.1.g00001.1, FANhyb_icon00043541_a.1.g00001.1, FANhyb_icon00043653_a.1.g00001.1, FANhyb_icon00044018_a.1.g00001.1, FANhyb_icon00044950_a.1.g00001.1, FANhyb_icon00046171_a.1.g00001.1, FANhyb_icon00050231_a.1.g00001.1, FANhyb_icon00052460_a.1.g00001.1, FANhyb_icon00053155_a.1.g00001.1, FANhyb_icon00055644_a.1.g00001.1, FANhyb_icon13618265_s.1.g00001.1, FANhyb_icon13815625_r.1.g00001.1,
FANhyb_icon13871493_s.1.g00001.1, FANhyb_icon14696335_s.1.g00001.1, FANhyb_icon14962599_s.1.g00001.1, FANhyb_icon14962599_s.1.g00002.1, FANhyb_icon15178061_r.1.g00001.1, FANhyb_icon15530116_s.1.g00001.1, FANhyb_icon15730136_s.1.g00001.1, FANhyb_icon15845028_o.1.g00001.1, FANhyb_icon16116831_o.1.g00001.1, FANhyb_icon16131651_s.1.g00001.1, FANhyb_icon16291705_s.1.g00001.1, FANhyb_icon16511403_o.1.g00001.1, FANhyb_icon16558409_o.1.g00001.1, FANhyb_icon16918732_s.1.g00001.1, FANhyb_icon16951532_s.1.g00001.1, FANhyb_icon17040826_r.1.g00001.1, FANhyb_icon17178020_o.1.g00001.1, FANhyb_icon17342628_s.1.g00001.1, FANhyb_icon17479892_o.1.g00001.1, FANhyb_icon17753493_s.1.g00001.1, FANhyb_icon17888507_o.1.g00001.1, FANhyb_icon17915409_o.1.g00001.1, FANhyb_icon17957561_s.1.g00001.1, FANhyb_icon17999061_s.1.g00001.1, FANhyb_icon18014595_s.1.g00001.1,
FANhyb_icon18016935_s.1.g00001.1, FANhyb_icon18042333_s.1.g00001.1, FANhyb_icon18109383_o.1.g00001.1, FANhyb_icon18122129_r.1.g00001.1, FANhyb_icon18456325_s.1.g00001.1, FANhyb_icon18501955_s.1.g00001.1, FANhyb_icon18542181_o.1.g00001.1, FANhyb_icon18601003_s.1.g00001.1, FANhyb_icon18658893_s.1.g00001.1, FANhyb_icon18743551_s.1.g00001.1, FANhyb_icon18772461_s.1.g00001.1, FANhyb_icon18874735_s.1.g00001.1, FANhyb_icon18962211_s.1.g00001.1, FANhyb_icon18962331_s.1.g00001.1, FANhyb_icon19220567_r.1.g00001.1, FANhyb_icon19312373_o.1.g00001.1, FANhyb_icon19322607_o.1.g00002.1, FANhyb_icon19401073_s.1.g00001.1, FANhyb_icon19417221_s.1.g00001.1, FANhyb_icon19527885_s.1.g00001.1, FANhyb_icon19547789_s.1.g00001.1, FANhyb_icon19686361_s.1.g00001.1, FANhyb_icon19739415_s.1.g00001.1, FANhyb_icon19747013_s.1.g00001.1, FANhyb_icon19776451_s.1.g00001.1,
FANhyb_icon20007571_s.1.g00001.1, FANhyb_icon20032787_s.1.g00001.1, FANhyb_icon20399271_s.1.g00001.1, FANhyb_icon20478569_s.1.g00001.1, FANhyb_icon20508303_s.1.g00001.1, FANhyb_iscf00205279_s.1.g00001.1, FANhyb_iscf00384680_s.1.g00001.1, FANhyb_rscf00000006.1.g00025.1, FANhyb_rscf00000007.1.g00037.1, FANhyb_rscf00000007.1.g00038.1, FANhyb_rscf00000017.1.g00011.1, FANhyb_rscf00000022.1.g00010.1, FANhyb_rscf00000025.1.g00013.1, FANhyb_rscf00000027.1.g00022.1, FANhyb_rscf00000028.1.g00006.1, FANhyb_rscf00000028.1.g00007.1, FANhyb_rscf00000028.1.g00015.1, FANhyb_rscf00000029.1.g00016.1, FANhyb_rscf00000033.1.g00006.1, FANhyb_rscf00000033.1.g00019.1, FANhyb_rscf00000040.1.g00027.1, FANhyb_rscf00000040.1.g00028.1, FANhyb_rscf00000044.1.g00008.1, FANhyb_rscf00000045.1.g00018.1, FANhyb_rscf00000045.1.g00027.1,
FANhyb_rscf00000049.1.g00004.1, FANhyb_rscf00000054.1.g00021.1, FANhyb_rscf00000055.1.g00006.1, FANhyb_rscf00000055.1.g00015.1, FANhyb_rscf00000055.1.g00018.1, FANhyb_rscf00000061.1.g00023.1, FANhyb_rscf00000075.1.g00025.1, FANhyb_rscf00000079.1.g00018.1, FANhyb_rscf00000112.1.g00017.1, FANhyb_rscf00000123.1.g00014.1, FANhyb_rscf00000123.1.g00015.1, FANhyb_rscf00000157.1.g00012.1, FANhyb_rscf00000158.1.g00005.1, FANhyb_rscf00000166.1.g00007.1, FANhyb_rscf00000166.1.g00019.1, FANhyb_rscf00000169.1.g00009.1, FANhyb_rscf00000184.1.g00005.1, FANhyb_rscf00000192.1.g00018.1, FANhyb_rscf00000198.1.g00007.1, FANhyb_rscf00000212.1.g00023.1, FANhyb_rscf00000216.1.g00012.1, FANhyb_rscf00000220.1.g00008.1, FANhyb_rscf00000248.1.g00004.1, FANhyb_rscf00000253.1.g00009.1, FANhyb_rscf00000258.1.g00004.1,
FANhyb_rscf00000261.1.g00004.1, FANhyb_rscf00000262.1.g00007.1, FANhyb_rscf00000263.1.g00005.1, FANhyb_rscf00000271.1.g00011.1, FANhyb_rscf00000274.1.g00004.1, FANhyb_rscf00000274.1.g00005.1, FANhyb_rscf00000276.1.g00010.1, FANhyb_rscf00000278.1.g00003.1, FANhyb_rscf00000281.1.g00001.1, FANhyb_rscf00000300.1.g00015.1, FANhyb_rscf00000308.1.g00003.1, FANhyb_rscf00000336.1.g00008.1, FANhyb_rscf00000337.1.g00009.1, FANhyb_rscf00000350.1.g00003.1, FANhyb_rscf00000350.1.g00004.1, FANhyb_rscf00000363.1.g00002.1, FANhyb_rscf00000370.1.g00003.1, FANhyb_rscf00000379.1.g00007.1, FANhyb_rscf00000386.1.g00013.1, FANhyb_rscf00000401.1.g00005.1, FANhyb_rscf00000416.1.g00009.1, FANhyb_rscf00000436.1.g00002.1, FANhyb_rscf00000483.1.g00005.1, FANhyb_rscf00000490.1.g00002.1, FANhyb_rscf00000495.1.g00006.1,
FANhyb_rscf00000511.1.g00008.1, FANhyb_rscf00000516.1.g00005.1, FANhyb_rscf00000530.1.g00005.1, FANhyb_rscf00000556.1.g00002.1, FANhyb_rscf00000565.1.g00008.1, FANhyb_rscf00000574.1.g00008.1, FANhyb_rscf00000574.1.g00009.1, FANhyb_rscf00000575.1.g00004.1, FANhyb_rscf00000582.1.g00007.1, FANhyb_rscf00000608.1.g00006.1, FANhyb_rscf00000626.1.g00006.1, FANhyb_rscf00000642.1.g00006.1, FANhyb_rscf00000688.1.g00008.1, FANhyb_rscf00000695.1.g00006.1, FANhyb_rscf00000705.1.g00003.1, FANhyb_rscf00000721.1.g00006.1, FANhyb_rscf00000731.1.g00004.1, FANhyb_rscf00000735.1.g00007.1, FANhyb_rscf00000745.1.g00004.1, FANhyb_rscf00000745.1.g00005.1, FANhyb_rscf00000799.1.g00003.1, FANhyb_rscf00000838.1.g00008.1, FANhyb_rscf00000840.1.g00004.1, FANhyb_rscf00000848.1.g00004.1, FANhyb_rscf00000883.1.g00003.1,
FANhyb_rscf00000886.1.g00004.1, FANhyb_rscf00000918.1.g00006.1, FANhyb_rscf00000923.1.g00002.1, FANhyb_rscf00000934.1.g00003.1, FANhyb_rscf00000951.1.g00002.1, FANhyb_rscf00000957.1.g00005.1, FANhyb_rscf00000972.1.g00005.1, FANhyb_rscf00001022.1.g00001.1, FANhyb_rscf00001022.1.g00002.1, FANhyb_rscf00001194.1.g00001.1, FANhyb_rscf00001261.1.g00002.1, FANhyb_rscf00001261.1.g00003.1, FANhyb_rscf00001354.1.g00002.1, FANhyb_rscf00001362.1.g00001.1, FANhyb_rscf00001377.1.g00002.1, FANhyb_rscf00001380.1.g00003.1, FANhyb_rscf00001399.1.g00005.1, FANhyb_rscf00001402.1.g00003.1, FANhyb_rscf00001410.1.g00004.1, FANhyb_rscf00001467.1.g00003.1, FANhyb_rscf00001562.1.g00001.1, FANhyb_rscf00001600.1.g00001.1, FANhyb_rscf00001656.1.g00003.1, FANhyb_rscf00001662.1.g00001.1, FANhyb_rscf00001829.1.g00001.1,
FANhyb_rscf00001924.1.g00001.1, FANhyb_rscf00001960.1.g00003.1, FANhyb_rscf00002035.1.g00001.1, FANhyb_rscf00002144.1.g00002.1, FANhyb_rscf00002305.1.g00001.1, FANhyb_rscf00002395.1.g00002.1, FANhyb_rscf00002539.1.g00001.1, FANhyb_rscf00002684.1.g00001.1, FANhyb_rscf00002868.1.g00001.1, FANhyb_rscf00003052.1.g00001.1, FANhyb_rscf00003060.1.g00001.1, FANhyb_rscf00003065.1.g00001.1, FANhyb_rscf00003133.1.g00003.1, FANhyb_rscf00003154.1.g00001.1, FANhyb_rscf00003159.1.g00002.1, FANhyb_rscf00003248.1.g00001.1, FANhyb_rscf00003341.1.g00001.1, FANhyb_rscf00003341.1.g00002.1, FANhyb_rscf00003565.1.g00001.1, FANhyb_rscf00003733.1.g00002.1, FANhyb_rscf00003867.1.g00001.1, FANhyb_rscf00003872.1.g00002.1, FANhyb_rscf00004144.1.g00001.1, FANhyb_rscf00004284.1.g00001.1, FANhyb_rscf00004288.1.g00001.1,
FANhyb_rscf00004399.1.g00001.1, FANhyb_rscf00004476.1.g00001.1, FANhyb_rscf00004476.1.g00002.1, FANhyb_rscf00004557.1.g00001.1, FANhyb_rscf00004595.1.g00001.1, FANhyb_rscf00004751.1.g00001.1, FANhyb_rscf00005520.1.g00001.1, FANhyb_rscf00005638.1.g00002.1, FANhyb_rscf00006330.1.g00002.1, FANhyb_rscf00006708.1.g00001.1, FANhyb_rscf00006786.1.g00001.1, FANhyb_rscf00006934.1.g00001.1, FANhyb_rscf00007011.1.g00001.1, FANhyb_rscf00007019.1.g00001.1, FANhyb_rscf00007279.1.g00001.1, FANhyb_rscf00007320.1.g00001.1, FANhyb_rscf00007355.1.g00001.1, FANhyb_rscf00007484.1.g00001.1, FANhyb_rscf00007494.1.g00001.1, FANhyb_rscf00007573.1.g00002.1
